Citric Acid Cycle in Erythrobacter luteus KA37
Subsystem of EMBL GEMs Erythrobacter luteus KA37, a genome-scale metabolic model of Erythrobacter luteus KA37. It holds 10 reactions and 9 genes.
The model file names no subsystems; reactions are grouped by the subsystem or pathway that their identifiers have in BiGG, VMH, KEGG or MetaCyc, so a group may be only a fragment of its pathway.

- Coenzyme A + S Succinyldihydrolipoamide => Succinyl-CoA + Dihydrolipoamide in the cytosol. Oxoglutarate dehydrogenase (dihydrolipoamide S-succinyltransferase) (EC 2.3.1.61), encoded by WP_047003255.1.
- ATP + Coenzyme A + Succinate <=> ADP + Phosphate + Succinyl-CoA in the cytosol. Succinyl-CoA synthetase (ADP-forming) (EC 6.2.1.5), encoded by WP_047003253.1 and WP_047004024.1.
- Fumarate + H2O <=> L-Malate in the cytosol. Fumarase (EC 4.2.1.2), encoded by WP_047003955.1.
- L-Malate + Nicotinamide adenine dinucleotide <=> H+ + Nicotinamide adenine dinucleotide - reduced + Oxaloacetate in the cytosol. Malate dehydrogenase (EC 1.1.1.37), encoded by WP_047003579.1.
- Acetyl-CoA + H2O + Oxaloacetate => Citrate + Coenzyme A + H+ in the cytosol. Citrate synthase (EC 2.3.3.3), encoded by WP_047002860.1.
- Citrate <=> Isocitrate in the cytosol. Aconitase (EC 4.2.1.3), encoded by WP_047003652.1.
- Cis-Aconitate + H2O <=> Isocitrate in the cytosol. Aconitase (half-reaction B, Isocitrate hydro-lyase) (EC 4.2.1.3), encoded by WP_047003652.1.
- Isocitrate + Nicotinamide adenine dinucleotide phosphate <=> 2-Oxoglutarate + CO2 + Nicotinamide adenine dinucleotide phosphate - reduced in the cytosol. Isocitrate dehydrogenase (NADP) (EC 1.1.1.42), encoded by WP_047003209.1.
- Citrate <=> Cis-Aconitate + H2O in the cytosol. Aconitase (half-reaction A, Citrate hydro-lyase) (EC 4.2.1.3), encoded by WP_047003652.1.
- Citrate => Acetate + Oxaloacetate in the cytosol. Citrate lyase (EC 4.1.3.6), encoded by WP_047004869.1.